Organism: Candidatus Nucleicultrix amoebiphila FS5, genome GCF_002117145.1 (Alphaproteobacteria); 1 of 24 orthologous groups of one pathway present.

- PduO, Cob(II)alamin adenosyltransferase (COG2096; EC 2.5.1.17): GQ61_RS06320 (WP_085784512.1, 189 aa)
  (1) 2 cob(II)alamin + reduced [electron-transfer flavoprotein] + 2 ATP = 2 adenosylcob(III)alamin + 2 triphosphate + oxidized [electron-transfer flavoprotein] + 3 H(+). (2) 2 cob(II)yrinate a,c diamide + reduced [electron-transfer flavoprotein] + 2 ATP = 2 adenosylcob(III)yrinate a,c-diamide + 2 triphosphate + oxidized [electron-transfer flavoprotein] + 3 H(+)
Not found in this genome: CysG (COG0007), CobF (COG2243), CobJ (COG1010), CobM (COG2875), CobK (COG2099), CobL (COG2241), CobL (COG2242), CobH (COG2082), CobB (COG1797), CobN (COG1429), CobT2 (COG4547), BtuR (COG2109), CobQ (COG1492), CbiB (COG1270), CobY (COG2266), CobU (COG2087), CobS (COG0368), CbiK (COG4822), SirB (COG2138), CbiG (COG2073), CbiD (COG1903), CobT (COG2038), CbiZ (COG1865)

Pathway or system: Cobalamine/B12 biosynthesis.
